Organism: Carpinus fangiana
Source: MapMan bin assignment (PLAZA 5.0)

Transducer (2):
Cfa000614, Cfa023595

Modulator (4):
Cfa001313, Cfa011706, Cfa013537, Cfa016676

Transducer (1):
Cfa003288

MapMan bin: Phytohormone action > strigolactone > perception and signal transduction
Identifier: 11.9.2
Parent bin: Phytohormone action > strigolactone
Child terms with annotated genes: Phytohormone action > strigolactone > perception and signal transduction > signal transducer (MAX2) (2); Phytohormone action > strigolactone > perception and signal transduction > signal modulator (SMXL) (4); Phytohormone action > strigolactone > perception and signal transduction > signal transducer (DLK2) (1)
